One subsystem of EMBL GEMs Sphingobium cloacae NBRC 102517, a genome-scale metabolic model of Sphingobium cloacae NBRC 102517: 3 reactions.
The model file names no subsystems; reactions are grouped by the subsystem or pathway that their identifiers have in BiGG, VMH, KEGG or MetaCyc, so a group may be only a fragment of its pathway.

1. Galactose 1 phosphate uridylyltransferase, EC 2.7.7.64
   Alpha-D-Galactose 1-phosphate + H+ + UTP <=> Diphosphate + UDPgalactose  (cytosol)

2. Beta-glucuronidase (tryptophanyl)
   H2O + Tryptophanyl-beta-D-glucuronide => D-Glucuronate + H+ + L-Tryptophan  (cytosol)

3. Glucuronosyltransferase (tryptophanyl)
   L-Tryptophan + UDP-D-glucuronate <=> UDP + Tryptophanyl-beta-D-glucuronide  (cytosol)

Subsystem: Galactose metabolism